Reactions with no subsystem in Culturomica massiliensis DSM 103121
Subsystem of AGORA2 Culturomica massiliensis DSM 103121, a genome-scale metabolic model of Culturomica massiliensis DSM 103121, version 2.01. It holds 12 reactions and 3 genes.

1. ATP synthase (four protons for one ATP), periplasmatic (ATPS4rpp), EC 3.6.3.14
   ADP [cytosol] + 4 H+ [periplasm] + phosphate [cytosol] <=> ATP [cytosol] + H2O [cytosol] + 3 H+ [cytosol]

2. cytochrome oxidase bd (ubiquinol-8: 2 protons), periplasmatic (CYTBDpp)
   2 H+ [cytosol] + 0.5 O2 [cytosol] + Ubiquinol-8 [cytosol] => H2O [cytosol] + 2 H+ [periplasm] + Ubiquinone-8 [cytosol]

3. D-glyceraldehyde-3-phosphate:ferredoxin oxidoreductase, irreversible (G3PFDXORi)
   Oxidized ferredoxin + Glyceraldehyde 3-phosphate + H2O => 3-Phospho-D-glycerate + Reduced ferredoxin + H+  (cytosol)

4. hydrogenase (ubiquinone-8: 2 protons), periplasmatic (HYD1pp)
   Hydrogen [cytosol] + 2 H+ [cytosol] + Ubiquinone-8 [cytosol] => 2 H+ [periplasm] + Ubiquinol-8 [cytosol]

5. NADH dehydrogenase (ubiquinone-8 ) (NADH5), EC 1.6.5.3
   H+ + NADH + Ubiquinone-8 => NAD+ + Ubiquinol-8  (cytosol)
   Genes: BN8908_RS13580 or BN8908_RS05820

6. NADH dehydrogenase (ubiquinone-8 & 3.5 protons), periplasmatic (NADH6pp)
   4.5 H+ [cytosol] + NADH [cytosol] + Ubiquinone-8 [cytosol] => 3.5 H+ [periplasm] + NAD+ [cytosol] + Ubiquinol-8 [cytosol]

7. NADH dehydrogenase (demethylmenaquinone-8 & 0 protons) (NADH9), EC 1.6.5.3
   2-Demethylmenaquinone 8 + H+ + NADH => 2-Demethylmenaquinol 8 + NAD+  (cytosol)
   Genes: BN8908_RS05820 or BN8908_RS13580

8. Nitrate reductase (Ubiquinol-8), periplasmatic (NO3R1pp)
   2 H+ [cytosol] + Nitrate [cytosol] + Ubiquinol-8 [cytosol] => H2O [cytosol] + 2 H+ [periplasm] + Nitrite [cytosol] + Ubiquinone-8 [cytosol]

9. Cytochrome c nitrite reductase (NTRIR5), EC 1.7.2.2
   6 Ferricytochrome c + 2 H2O + Ammonium <=> 6 Ferrocytochrome C + 8 H+ + Nitrite  (cytosol)
   Genes: BN8908_RS02025

10. cytochrome oxidase bd (menaquinol-8: 2 protons), periplasmatic (CYTBD2pp)
   2 H+ [cytosol] + Menaquinol 8 [cytosol] + 0.5 O2 [cytosol] => H2O [cytosol] + 2 H+ [periplasm] + Menaquinone 8 [cytosol]

11. NADH dehydrogenase (menaquinone-8 & 0 protons) (NADH10), EC 1.6.5.3
   H+ + Menaquinone 8 + NADH => Menaquinol 8 + NAD+  (cytosol)
   Genes: BN8908_RS05820 or BN8908_RS13580

12. bio1
   0.0071953 10-Formyltetrahydrofolate + 0.0071953 2-Demethylmenaquinone 8 + 0.0071953 5-Methyltetrahydrofolate + 0.0071953 acyl carrier protein + 0.0030956 Peptidoglycan polymer (n subunits) + 0.0071953 Adenosylcobalamin + 0.26756 L-alanine + 0.0071953 S-Adenosyl-L-methionine + 0.1934 L-arginine + 0.14833 L-asparagine + 0.14833 L-aspartate + 41.2914 ATP + 0.0071953 Biotin + 0.0071953 calcium(2+) + 0.0071953 Chloride + 0.025117 cardiolipin (tetraoctadecanoyl, n-C18:0) + 0.0071953 CoA + 0.0071953 Co2+ + 0.025039 core oligosaccharide lipid A + 0.026124 CTP + 0.0071953 Cu2+ + 0.056954 L-cysteine + 0.015292 dATP + 0.011583 dCTP + 0.011583 dGTP + DNA replication + 0.02504 dTDP-L-rhamnose + 0.015292 dTTP + 0.0071953 FAD + 0.0071953 Fe2+ + 0.0071953 Fe3+ + 0.0071953 FMN + 0.261 L-glutamine + 0.261 L-glutamate + 0.40933 Glycine + 0.0071953 Reduced glutathione + 0.042403 GTP + 41.257 H+ + 0.081948 L-histidine + 0.27043 L-isoleucine + 0.0071953 potassium + 0.02504 KDO(2)-lipid IV(A) with laurate + 0.34746 L-leucine + 0.3237 L-lysine + 0.1135 L-methionine + 0.0071953 magnesium + 0.0071953 Mn2+ + 0.0071953 Menaquinone 8 + 0.0071953 NAD+ + 0.0071953 NADP+ + 0.025117 phosphatidylethanolamine (dioctadecanoyl, n-C18:0) + 0.025117 Phosphatidylglycerol (dioctadecanoyl, n-C18:0) + 0.17619 L-phenylalanine + 0.0071953 Protoheme + 0.16103 L-proline + Protein biosynthesis + 0.0071953 Putrescine + 0.0071953 Pyridoxal 5-phosphate + 0.0071953 Ubiquinone-8 + 0.0071953 Riboflavin + RNA transcription + 0.21675 L-serine + 0.0071953 Siroheme + 0.0071953 sulfate + 0.0071953 Spermidine + 0.0071953 5,6,7,8-Tetrahydrofolate + 0.0071953 Thiamine diphosphate + 0.18684 L-threonine + 0.054496 L-tryptophan + 0.11104 L-tyrosine + 0.0071953 UDP-N-acetyl-alpha-D-glucosamine(2-) + 0.0030956 Undecaprenyl diphosphate + 0.028225 UTP + 0.30772 L-valine + 0.0071953 Zinc => 0.012382 Peptidoglycan polymer (n-1 subunits) + 41.257 ADP + 0.0071953 apoprotein + Produced biomass + 0.0071953 Cobinamide + 0.0071953 5,6-Dimethylbenzimidazole + 45.354 H2O + 41.2498 phosphate + 0.1849 Diphosphate  (cytosol)

Genes: BN8908_RS05820, BN8908_RS13580, BN8908_RS02025